One subsystem of EMBL GEMs Chryseobacterium zeae DSM 27623, a genome-scale metabolic model of Chryseobacterium zeae DSM 27623: 11 reactions and 13 genes.
The model file names no subsystems; reactions are grouped by the subsystem or pathway that their identifiers have in BiGG, VMH, KEGG or MetaCyc, so a group may be only a fragment of its pathway.

1. 2-dehydro-3-deoxy-phosphogluconate aldolase, EC 4.1.2.55
   2-Dehydro-3-deoxy-D-gluconate 6-phosphate -> Glyceraldehyde 3-phosphate + Pyruvate  (cytosol)
   Genes: WP_074233458.1

2. Transaldolase, EC 2.2.1.2
   Glyceraldehyde 3-phosphate + Sedoheptulose 7-phosphate <-> D-Erythrose 4-phosphate + D-Fructose 6-phosphate  (cytosol)
   Genes: WP_074233535.1 or WP_074235329.1

3. Sedoheptulose 1,7-bisphosphate D-glyceraldehyde-3-phosphate-lyase, EC 4.1.2.13
   Sedoheptulose 1,7-bisphosphate <-> Dihydroxyacetone phosphate + D-Erythrose 4-phosphate  (cytosol)
   Genes: WP_074235871.1

4. Transketolase, EC 2.2.1.1
   D-Erythrose 4-phosphate + D-Xylulose 5-phosphate <-> D-Fructose 6-phosphate + Glyceraldehyde 3-phosphate  (cytosol)
   Genes: WP_074235327.1 and WP_074235328.1

5. Transketolase, EC 2.2.1.1
   Alpha-D-Ribose 5-phosphate + D-Xylulose 5-phosphate <-> Glyceraldehyde 3-phosphate + Sedoheptulose 7-phosphate  (cytosol)
   Genes: WP_074235327.1 and WP_074235328.1

6. Phosphofructokinase (s7p), EC 2.7.1.11
   ATP + Sedoheptulose 7-phosphate -> ADP + H+ + Sedoheptulose 1,7-bisphosphate  (cytosol)
   Genes: WP_074233360.1

7. Glucose 6-phosphate dehydrogenase, EC 1.1.1.49
   D-Glucose 6-phosphate + Nicotinamide adenine dinucleotide phosphate <-> 6-phospho-D-glucono-1,5-lactone + H+ + Nicotinamide adenine dinucleotide phosphate - reduced  (cytosol)
   Genes: WP_074234901.1

8. 6-phosphogluconolactonase, EC 3.1.1.31
   6-phospho-D-glucono-1,5-lactone + H2O -> 6-Phospho-D-gluconate + H+  (cytosol)
   Genes: WP_074234890.1 or WP_074234899.1

9. Phosphogluconate dehydrogenase, EC 1.1.1.44
   6-Phospho-D-gluconate + Nicotinamide adenine dinucleotide phosphate -> CO2 + Nicotinamide adenine dinucleotide phosphate - reduced + D-Ribulose 5-phosphate  (cytosol)
   Genes: WP_074234903.1

10. Ribulose 5-phosphate 3-epimerase, EC 5.1.3.1
   D-Ribulose 5-phosphate <-> D-Xylulose 5-phosphate  (cytosol)
   Genes: WP_074233747.1

11. Ribose-5-phosphate isomerase, EC 5.3.1.6
   Alpha-D-Ribose 5-phosphate <-> D-Ribulose 5-phosphate  (cytosol)
   Genes: WP_074235948.1

Genes: WP_074233458.1, WP_074235871.1, WP_074234901.1, WP_074234903.1, WP_074233360.1, WP_074234890.1, WP_074234899.1, WP_074233747.1, WP_074235948.1, WP_074233535.1, WP_074235329.1, WP_074235327.1, WP_074235328.1

Subsystem: Pentose phosphate pathway